3-deoxy-D-manno-octulosonate biosynthesis in Flavobacterium urumqiense

Class: Carbohydrate biosynthesis. Proteins placed by automatic annotation (unreviewed entries).

Sub-pathway: 3-deoxy-D-manno-octulosonate from D-ribulose 5-phosphate
Step 2 of 3: 3-deoxy-8-phosphooctulonate synthase (EC 2.5.1.55). Genes: SAMN04488130_11355 (A0A1H6A4J3)
  D-arabinose 5-phosphate + phosphoenolpyruvate + H2O = 3-deoxy-alpha-D-manno-2-octulosonate-8-phosphate + phosphate [RHEA:14053]
